salidroside biosynthesis

Organism: Zea mays CML322
Source: MaizeGDB_E2P2_CML322 E2P2 pathway table (computationally predicted pathway/genome database)

Reactions in order:
1. L-tyrosine + H+ => tyramine + CO2 (EC 4.1.1.28, 4.1.1.25; TYROSINE-DECARBOXYLASE-RXN)
   enzyme: aromatic-L-amino-acid decarboxylase, encoded by Zm00025ab007040, Zm00025ab007090, Zm00025ab050500, Zm00025ab303710
2. tyramine + dioxygen + H2O => (4-hydroxyphenyl)acetaldehyde + ammonium + hydrogen peroxide (EC 1.4.3.4; RXN-5821)
   no enzyme is linked to this step in the database
3. H+ + (4-hydroxyphenyl)acetaldehyde + NADH => 4-tyrosol + NAD+ (EC 1.1.1.1; RXN3O-4113)
   enzyme: alcohol dehydrogenase, encoded by Zm00025ab007450, Zm00025ab007460, Zm00025ab027750, Zm00025ab027760, Zm00025ab058030, Zm00025ab175130, Zm00025ab192710, Zm00025ab269460
4. 4-tyrosol + UDP-α-D-glucose => salidroside + UDP + H+ (RXN-12370)
   no enzyme is linked to this step in the database

Genes (12): Zm00025ab007040, Zm00025ab007090, Zm00025ab050500, Zm00025ab303710, Zm00025ab007450, Zm00025ab007460, Zm00025ab027750, Zm00025ab027760, Zm00025ab058030, Zm00025ab175130, Zm00025ab192710, Zm00025ab269460

Identifier: PWY-6802
Pathway class: Secondary Metabolite Biosynthesis
Evidence in the reference record: computational

Summary (from the reference record of this pathway):
salidroside is an important pharmaceutical compound isolated from Rhodiola species. These species are mainly found in alpine regions of Asia and Scandinavia. salidroside is an adaptogen with medicinal properties such as anti-fatigue, anti-senescence and anti-radiation effects. Natural habitats are limiting for its continuous supply and the cultivation of this plant requires 4-5 years, therefore, alternate ways to produce salidroside have been explored using in vitro studies. salidroside is a phenylethanoid glycoside and is derived from phenylalanine or L-tyrosine. Over expression of PAL gene did not increase salidroside production as shown in this study [PMID 18426479]. salidroside production, using Rhodiola sachalinensis hairy roots induced by Agrobacterium rhizogenes gave promising yields. The optimal concentration of the precursors; tyrosol, phenylalanine and L-tyrosine along with elicitor concentration was established in this study [PMID 17329834]. salidroside is mainly found in the roots. The glycosylation of tyrosol is the final step of the biosynthesis of salidroside, the glycosyltransferases responsible for salidroside biosynthesis have been isolated [PMID 21497865] and [PMID 17333022]. The biosynthesis of tyrosol was worked out latter; its precursor was thought to be tyramine, which is synthesized from L-tyrosine. The isolation and over expression of a tyrosine decarboxylase resulted in the increase in tyrosol and salidroside production, indicating its role in the biosynthesis of salidroside [PMID 21538102]. Further, in this study [PMID 15227984] it has been shown that red light promotes salidroside production but decreases the plant biomass.
